MapMan bin: Cell cycle organisation > organelle division > mitochondrion and peroxisome division
Species: Oryza sativa ssp. indica
Database: MapMan bin assignment (PLAZA 5.0)
Identifier: 13.6.2
Parent bin: Cell cycle organisation > organelle division
Child terms with annotated genes: Cell cycle organisation > organelle division > mitochondrion and peroxisome division > dynamin-like protein (DRP3) (2); Cell cycle organisation > organelle division > mitochondrion and peroxisome division > DRP3-recruiting factor (FIS1) (3); Cell cycle organisation > organelle division > mitochondrion and peroxisome division > mitochondrial fission factor (NETWORK/ELM1) (2); Cell cycle organisation > organelle division > mitochondrion and peroxisome division > peroxisomal fission factor (PEX11) (3); Cell cycle organisation > organelle division > mitochondrion and peroxisome division > PEX11-repression factor (FHA3) (1)

Cell cycle organisation > organelle division > mitochondrion and peroxisome division > dynamin-like protein (DRP3) (2):
- OsR498G0408395400.01
- OsR498G0102590200.01

Cell cycle organisation > organelle division > mitochondrion and peroxisome division > DRP3-recruiting factor (FIS1) (3):
OsR498G0510740600.01 OsR498G0102706400.01 OsR498G0305971000.01

Cell cycle organisation > organelle division > mitochondrion and peroxisome division > mitochondrial fission factor (NETWORK/ELM1) (2):
- OsR498G0408532700.01
- OsR498G0204007300.01

Cell cycle organisation > organelle division > mitochondrion and peroxisome division > peroxisomal fission factor (PEX11) (3):
OsR498G0305773500.01, OsR498G0408965700.01, OsR498G0611552100.01

Cell cycle organisation > organelle division > mitochondrion and peroxisome division > PEX11-repression factor (FHA3) (1):
- OsR498G0306979300.01
